A KEGG organism pathway
Organism: Zygosaccharomyces rouxii (Eukaryotes > Fungi > Ascomycetes > Saccharomycetes)
The steps and any description are KEGG's general ones. This genome's genes are matched to them by orthology.

Reaction sequence 1
1. (Glc)2 (GlcNAc)2 (Man)9 (Asn)1 => (Glc)1 (GlcNAc)2 (Man)9 (Asn)1. H2O + G00171 <=> D-Glucose + G00010 (R05980, EC 3.2.1.207). Catalysed by mannosyl-oligosaccharide alpha-1,3-glucosidase: ZYRO0E01760g, ZYRO0E01782g.
2. (Glc)1 (GlcNAc)2 (Man)9 (Asn)1 => (GlcNAc)2 (Man)9 (Asn)1. H2O + G00010 <=> D-Glucose + G00011 (R05981, EC 3.2.1.207). Catalysed by mannosyl-oligosaccharide alpha-1,3-glucosidase: ZYRO0E01760g, ZYRO0E01782g.
3. (GlcNAc)2 (Man)9 (Asn)1 => (GlcNAc)2 (Man)8 (Asn)1. H2O + G00011 <=> D-Mannose + G10694 (R06722, EC 3.2.1.209). Catalysed by endoplasmic reticulum Man9GlcNAc2 1,2-alpha-mannosidase: ZYRO0B08360g.
4. (GlcNAc)2 (Man)8 (Asn)1 => (GlcNAc)2 (Man)5 (Asn)1. G10694 + 3 H2O <=> G00012 + 3 D-Mannose (R12479, EC 3.2.1.113). Catalysed by mannosyl-oligosaccharide alpha-1,2-mannosidase: ZYRO0F03168g.
5. (GlcNAc)2 (Man)5 (Asn)1 => (GlcNAc)2 (Man)9 (Asn)1. GDP-D-mannose + G10694 <=> GDP + G01813 (R08599, EC 2.4.1.232). Catalysed by alpha 1,6-mannosyltransferase: ZYRO0G09284g.

Further reactions
* (Glc)3 (GlcNAc)2 (Man)9 (PP-Dol)1 + Protein asparagine => Dolichyl diphosphate + (Glc)3 (GlcNAc)2 (Man)9 (Asn)1. Protein asparagine + G00008 <=> Dolichyl diphosphate + G00009 (R05976, EC 2.4.99.18). Catalysed by dolichyl-diphosphooligosaccharide---protein glycosyltransferase: ZYRO0G09878g; dolichyl-diphosphooligosaccharide---protein glycosyltransferase subunit 1 (ribophorin I): ZYRO0B10186g; dolichyl-diphosphooligosaccharide---protein glycosyltransferase subunit 2 (ribophorin II): ZYRO0A08074g; dolichyl-diphosphooligosaccharide---protein glycosyltransferase subunit DAD1/OST2: ZYRO0B09460g; dolichyl-diphosphooligosaccharide---protein glycosyltransferase subunit 3/6: ZYRO0C15356g, ZYRO0D13112g; dolichyl-diphosphooligosaccharide---protein glycosyltransferase subunit DDOST/WBP1: ZYRO0D09350g; dolichyl-diphosphooligosaccharide---protein glycosyltransferase subunit 5: ZYRO0E08998g.
* UDP-N-acetyl-D-glucosamine + N-Acetyl-D-glucosaminyldiphosphodolichol <=> UDP + N,N'-Chitobiosyldiphosphodolichol (R05970, EC 2.4.1.141). Catalysed by beta-1,4-N-acetylglucosaminyltransferase: ZYRO0G22352g; beta-1,4-N-acetylglucosaminyltransferase: ZYRO0G12430g.
* GDP-D-mannose + N,N'-Chitobiosyldiphosphodolichol <=> GDP + G00003 (R05972, EC 2.4.1.142). Catalysed by beta-1,4-mannosyltransferase: ZYRO0C16368g.
* GDP-D-mannose + G00003 <=> GDP + G00004 (R05973, EC 2.4.1.132). Catalysed by alpha-1,3/alpha-1,6-mannosyltransferase: ZYRO0C13354g.
* G00005 + GDP-D-mannose <=> G10526 + GDP (R06127, EC 2.4.1.131). Catalysed by alpha-1,2-mannosyltransferase: ZYRO0D02530g.
* G10526 + GDP-D-mannose <=> G00006 + GDP (R06128, EC 2.4.1.131). Catalysed by alpha-1,2-mannosyltransferase: ZYRO0D02530g.
* GDP-D-mannose + G00004 <=> GDP + G00005 (R06238, EC 2.4.1.257). Catalysed by alpha-1,3/alpha-1,6-mannosyltransferase: ZYRO0C13354g.
* Dolichyl phosphate D-mannose + G00006 <=> Dolichyl phosphate + G10595 (R06258, EC 2.4.1.258). Catalysed by alpha-1,3-mannosyltransferase: ZYRO0B03696g.
* Dolichyl phosphate D-mannose + G10596 <=> Dolichyl phosphate + G10597 (R06260, EC 2.4.1.260). Catalysed by alpha-1,6-mannosyltransferase: ZYRO0D08250g.
* Dolichyl phosphate D-mannose + G10597 <=> Dolichyl phosphate + G00007 (R06261, EC 2.4.1.261). Catalysed by alpha-1,2-mannosyltransferase: ZYRO0F15180g.

Interactions and regulation (reference wiring, genes placed by orthology)
* ZYRO0B08360g [MAN1B] is linked to ZYRO0F03168g [MAN1A_C] (relation type not given).

Other genes on the map
* ZYRO0F08492g: mannosyltransferase complex subunit MNN9 [K05529; EC 2.4.1.232]
* ZYRO0G14234g: uncharacterized protein [K05530; EC 2.4.1.-]
* ZYRO0A02904g: alpha-1,6-mannosyltransferase [K05531; EC 2.4.1.-]
* ZYRO0D17028g: alpha-1,6-mannosyltransferase [K05532; EC 2.4.1.-]
* ZYRO0F05170g: uncharacterized protein [K05533; EC 2.4.1.-]
* ZYRO0G02310g: alpha-1,6-mannosyltransferase [K05534; EC 2.4.1.-]
* ZYRO0A04950g: alpha-1,2-mannosyltransferase MNN2 [K05535; EC 2.4.1.-]
* ZYRO0F13244g: uncharacterized protein [K05535; EC 2.4.1.-]
* ZYRO0D17160g: alpha-1,2-mannosyltransferase MNN5 [K05536; EC 2.4.1.-]

Compounds on the reference map, across all species
(GlcNAc)2 (Man)9 (Asn)1; (GlcNAc)2 (Man)5 (Asn)1; (GlcNAc)3 (Man)5 (Asn)1; (GlcNAc)3 (Man)3 (Asn)1; (GlcNAc)4 (Man)3 (Asn)1; Core fucose; (Gal)2 (GlcNAc)4 (LFuc)1 (Man)3 (Asn)1; (GlcNAc)4 (Man)3 (Xyl)1 (Asn)1; (GlcNAc)2 (Man)9 (Asn)1; (GlcNAc)3 (LFuc)2 (Man)3; (GlcNAc)2 (LFuc)1 (Man)3 (Xyl)1 (Asn)1; (GlcNAc)2 (Man)8 (Asn)1; (Gal)2 (GlcNAc)4 (LFuc)1 (Man)3 (Neu5Ac)2 (Asn)1; (GlcNAc)3 (LFuc)1 (Man)3 (Asn)1; (GlcNAc)2 (Man)10 (Asn)1; (GlcNAc)2 (LFuc)2 (Man)3 (Asn)1; (GalNAc)2 (GlcNAc)4 (LFuc)1 (Man)3 (Asn)1; (GlcNAc)2 (Man)13 (Asn)1; (GalNAc)2 (GlcNAc)4 (LFuc)1 (Man)3 (S)2 (Asn)1; (Gal)2 (GlcNAc)4 (LFuc)3 (Man)3 (Xyl)1 (Asn)1; (GlcNAc)2 (Man)15 (Asn)1; (GlcNAc)2 (Man)15 (Asn)1; (GlcNAc)2 (Man)19 (Asn)1; (GlcNAc)2 (Man)23 (Asn)1; (GlcNAc)2 (Man)24 (P)1 (Asn)1; (GlcNAc)2 (Man)31 (P)1 (Asn)1; (Gal)2 (GlcNAc)4 (LFuc)1 (Man)3 (Xyl)1 (Asn)1; (GlcNAc)4 (LFuc)1 (Man)3 (Xyl)1 (Asn)1; (Gal)1 (GlcNAc)3 (LFuc)1 (Man)3 (Asn)1; (Gal)1 (GlcNAc)2 (LFuc)1 (Man)3 (Asn)1; (Gal)1 (GlcNAc)2 (LFuc)2 (Man)3 (Asn)1

Name of this pathway: Various types of N-glycan biosynthesis - Zygosaccharomyces rouxii
KEGG pathway zro00513
Class: Metabolism > Glycan biosynthesis and metabolism

Modules complete in this genome
* N-glycosylation by oligosaccharyltransferase (M00072)
* N-glycan biosynthesis, high-mannose type (M00074)

Related pathways
* N-Glycan biosynthesis
